A KEGG organism pathway
Organism: Phalacrocorax carbo (great cormorant) (Eukaryotes > Animals > Birds > other Neoaves)
Genes are placed on KEGG's reference pathway by orthology. The organism may not use every step.

## Reactions
- L-Tyrosine => L-Tyrosyl-tRNA(Tyr). ATP + L-Tyrosine + tRNA(Tyr) <=> AMP + Diphosphate + L-Tyrosyl-tRNA(Tyr) (R02918, EC 6.1.1.1). Catalysed by tyrosyl-tRNA synthetase: YARS1 (104050693).
- L-Alanine => L-Alanyl-tRNA. ATP + L-Alanine + tRNA(Ala) <=> AMP + Diphosphate + L-Alanyl-tRNA (R03038, EC 6.1.1.7). Catalysed by alanyl-tRNA synthetase: AARS2 (104043298), AARS1 (104048298).
- L-Arginine => L-Arginyl-tRNA(Arg). ATP + L-Arginine + tRNA(Arg) <=> AMP + Diphosphate + L-Arginyl-tRNA(Arg) (R03646, EC 6.1.1.19). Catalysed by arginyl-tRNA synthetase: RARS2 (104046323), RARS1 (104049610).
- L-Asparagine => L-Asparaginyl-tRNA(Asn). ATP + L-Asparagine + tRNA(Asn) <=> AMP + Diphosphate + L-Asparaginyl-tRNA(Asn) (R03648, EC 6.1.1.22). Catalysed by asparaginyl-tRNA synthetase: NARS1 (104051517), NARS2 (104053335).
- L-Asparaginyl-tRNA(Asn) => L-Aspartyl-tRNA(Asn). L-Asparaginyl-tRNA(Asn) + L-Glutamate + Orthophosphate + ADP <=> L-Aspartyl-tRNA(Asn) + L-Glutamine + ATP + H2O (R04212, EC 6.3.5.6). Catalysed by aspartyl-tRNA(Asn)/glutamyl-tRNA(Gln) amidotransferase subunit A: QRSL1 (104052346); aspartyl-tRNA(Asn)/glutamyl-tRNA(Gln) amidotransferase subunit B: GATB (104051329); aspartyl-tRNA(Asn)/glutamyl-tRNA(Gln) amidotransferase subunit C: GATC (104039514).
- L-Cysteine => L-Cysteinyl-tRNA(Cys). ATP + L-Cysteine + tRNA(Cys) <=> AMP + Diphosphate + L-Cysteinyl-tRNA(Cys) (R03650, EC 6.1.1.16). Catalysed by cysteinyl-tRNA synthetase: CARS1 (104039661), CARS2 (104042468).
- L-Glutamine => Glutaminyl-tRNA. ATP + L-Glutamine + tRNA(Gln) <=> AMP + Diphosphate + Glutaminyl-tRNA (R03652, EC 6.1.1.18). Catalysed by glutaminyl-tRNA synthetase: QARS1 (104046289).
- Glutaminyl-tRNA => L-Glutamyl-tRNA(Gln). Glutaminyl-tRNA + L-Glutamate + Orthophosphate + ADP <=> L-Glutamyl-tRNA(Gln) + L-Glutamine + ATP + H2O (R03905, EC 6.3.5.7). Catalysed by aspartyl-tRNA(Asn)/glutamyl-tRNA(Gln) amidotransferase subunit A: QRSL1; aspartyl-tRNA(Asn)/glutamyl-tRNA(Gln) amidotransferase subunit B: GATB; aspartyl-tRNA(Asn)/glutamyl-tRNA(Gln) amidotransferase subunit C: GATC.
- Glycine => Glycyl-tRNA(Gly). ATP + Glycine + tRNA(Gly) <=> AMP + Diphosphate + Glycyl-tRNA(Gly) (R03654, EC 6.1.1.14). Catalysed by glycyl-tRNA synthetase: GARS1 (104050317).
- L-Isoleucine => L-Isoleucyl-tRNA(Ile). ATP + L-Isoleucine + tRNA(Ile) <=> AMP + Diphosphate + L-Isoleucyl-tRNA(Ile) (R03656, EC 6.1.1.5). Catalysed by isoleucyl-tRNA synthetase: IARS2 (104053094).
- L-Leucine => L-Leucyl-tRNA. ATP + L-Leucine + tRNA(Leu) <=> AMP + Diphosphate + L-Leucyl-tRNA (R03657, EC 6.1.1.4). Catalysed by leucyl-tRNA synthetase: LARS1 (104048425), LARS2 (104051873).
- L-Methionine => L-Methionyl-tRNA. ATP + L-Methionine + tRNA(Met) <=> AMP + Diphosphate + L-Methionyl-tRNA (R03659, EC 6.1.1.10). Catalysed by methionyl-tRNA synthetase: MARS2 (104042633), MARS1 (104047841).
- L-Methionyl-tRNA + 10-Formyltetrahydrofolate <=> Tetrahydrofolate + N-Formylmethionyl-tRNA (R03940, EC 2.1.2.9). Catalysed by methionyl-tRNA formyltransferase: MTFMT (104043361).
- L-Phenylalanine => L-Phenylalanyl-tRNA(Phe). ATP + L-Phenylalanine + tRNA(Phe) <=> AMP + Diphosphate + L-Phenylalanyl-tRNA(Phe) (R03660, EC 6.1.1.20). Catalysed by phenylalanyl-tRNA synthetase beta chain: FARSB (104051721).
- L-Proline => L-Prolyl-tRNA(Pro). ATP + L-Proline + tRNA(Pro) <=> AMP + Diphosphate + L-Prolyl-tRNA(Pro) (R03661, EC 6.1.1.15). Catalysed by bifunctional glutamyl/prolyl-tRNA synthetase: EPRS1 (104039970).
- L-Threonine => L-Threonyl-tRNA(Thr). ATP + L-Threonine + tRNA(Thr) <=> AMP + Diphosphate + L-Threonyl-tRNA(Thr) (R03663, EC 6.1.1.3). Catalysed by threonyl-tRNA synthetase: TARS3 (104039706), TARS1 (104051040).
- L-Tryptophan => L-Tryptophanyl-tRNA(Trp). ATP + L-Tryptophan + tRNA(Trp) <=> AMP + Diphosphate + L-Tryptophanyl-tRNA(Trp) (R03664, EC 6.1.1.2). Catalysed by tryptophanyl-tRNA synthetase: WARS1 (104040109), WARS2 (104045315).
- L-Aspartate => L-Aspartyl-tRNA(Asp). tRNA(Asp) + L-Aspartate + ATP <=> L-Aspartyl-tRNA(Asp) + Diphosphate + AMP (R05577, EC 6.1.1.12). Catalysed by aspartyl-tRNA synthetase: DARS2 (104045271); aspartyl-tRNA synthetase: DARS1 (104049393).
- L-Glutamate => L-Glutamyl-tRNA(Glu). tRNA(Glu) + L-Glutamate + ATP <=> L-Glutamyl-tRNA(Glu) + Diphosphate + AMP (R05578, EC 6.1.1.17). Catalysed by glutamyl-tRNA synthetase: EARS2 (104047036); bifunctional glutamyl/prolyl-tRNA synthetase: EPRS1.
- L-Seryl-tRNA(Sec) => O-Phosphoseryl-tRNA(Sec). L-Seryl-tRNA(Sec) + ATP <=> O-Phosphoseryl-tRNA(Sec) + ADP (R08223, EC 2.7.1.164). Catalysed by O-phosphoseryl-tRNA(Sec) kinase: PSTK (104042059).
- O-Phosphoseryl-tRNA(Sec) => L-Selenocysteinyl-tRNA(Sec). O-Phosphoseryl-tRNA(Sec) + Selenophosphoric acid + H2O <=> L-Selenocysteinyl-tRNA(Sec) + 2 Orthophosphate (R08224, EC 2.9.1.2). Catalysed by O-phospho-L-seryl-tRNASec:L-selenocysteinyl-tRNA synthase: SEPSECS (104050673).

This pathway is Aminoacyl-tRNA biosynthesis - Phalacrocorax carbo (great cormorant).
KEGG pathway pcao00970
Class: Genetic Information Processing > Translation
